# Pyruvate metabolism - Edwardsiella hoshinae
KEGG pathway eho00620
Organism: Edwardsiella hoshinae (Prokaryotes > Bacteria > Enterobacteria > Edwardsiella)
Projected from a reference pathway through KEGG orthologs, so not all of it need apply to this organism.
Only part of this genome's gene assignments is listed here.
Class: Metabolism > Carbohydrate metabolism

[Pyruvate oxidation, pyruvate => acetyl-CoA (module M00307, complete in this genome)]
(1) Pyruvate + Thiamin diphosphate => 2-(alpha-Hydroxyethyl)thiamine diphosphate. Pyruvate + Thiamin diphosphate <=> 2-(alpha-Hydroxyethyl)thiamine diphosphate + CO2 (R00014, EC 1.2.4.1). Catalysed by pyruvate dehydrogenase E1 component: A9798_13225.
(2) 2-(alpha-Hydroxyethyl)thiamine diphosphate + Enzyme N6-(lipoyl)lysine <=> [Dihydrolipoyllysine-residue acetyltransferase] S-acetyldihydrolipoyllysine + Thiamin diphosphate (R03270, EC 1.2.4.1). Catalysed by pyruvate dehydrogenase E1 component: A9798_13225.
(3) [Dihydrolipoyllysine-residue acetyltransferase] S-acetyldihydrolipoyllysine <=> Acetyl-CoA + Enzyme N6-(dihydrolipoyl)lysine. Acetyl-CoA + Enzyme N6-(dihydrolipoyl)lysine <=> CoA + [Dihydrolipoyllysine-residue acetyltransferase] S-acetyldihydrolipoyllysine (R02569, EC 2.3.1.12). Catalysed by pyruvate dehydrogenase E2 component (dihydrolipoyllysine-residue acetyltransferase): aceF (A9798_13220).
- Alternative to steps 1-3: Pyruvate => Acetyl-CoA. Pyruvate + CoA + NAD+ <=> Acetyl-CoA + CO2 + NADH + H+ (R00209, EC 1.2.1.104). Catalysed by pyruvate dehydrogenase E1 component: A9798_13225; dihydrolipoyl dehydrogenase: A9798_13215, A9798_16620; pyruvate dehydrogenase E2 component (dihydrolipoyllysine-residue acetyltransferase): aceF. Alternatively: 2 Reduced ferredoxin + Acetyl-CoA + CO2 + 2 H+ <=> 2 Oxidized ferredoxin + Pyruvate + CoA (R01196, EC 1.2.7.1). Catalysed by pyruvate-ferredoxin/flavodoxin oxidoreductase: A9798_04805, A9798_08410. Alternatively: Pyruvate + CoA + Oxidized flavodoxin <=> Acetyl-CoA + CO2 + Reduced flavodoxin (R10866, EC 1.2.8.1). Catalysed by pyruvate-ferredoxin/flavodoxin oxidoreductase: A9798_04805, A9798_08410.
(4) Enzyme N6-(dihydrolipoyl)lysine <=> Enzyme N6-(lipoyl)lysine. Enzyme N6-(dihydrolipoyl)lysine + NAD+ <=> Enzyme N6-(lipoyl)lysine + NADH + H+ (R07618, EC 1.8.1.4). Catalysed by dihydrolipoyl dehydrogenase: A9798_13215, A9798_16620.

[Phosphate acetyltransferase-acetate kinase pathway, acetyl-CoA => acetate (module M00579, complete in this genome)]
(1) Acetyl-CoA <=> Acetyl phosphate. Acetyl-CoA + Orthophosphate <=> CoA + Acetyl phosphate (R00230, EC 2.3.1.8). Catalysed by phosphate acetyltransferase: A9798_05200.
(2) Acetyl phosphate <=> Acetate. ATP + Acetate <=> ADP + Acetyl phosphate (R00315, EC 2.7.2.1). Catalysed by acetate kinase: A9798_05205.

[CAM (Crassulacean acid metabolism), dark (module M00168, complete in this genome)]
(1) Phosphoenolpyruvate + CO2 => Oxaloacetate. Orthophosphate + Oxaloacetate <=> H2O + Phosphoenolpyruvate + CO2 (R00345, EC 4.1.1.31). Catalysed by phosphoenolpyruvate carboxylase: A9798_16650.
(2) Oxaloacetate <=> (S)-Malate. (S)-Malate + NAD+ <=> Oxaloacetate + NADH + H+ (R00342, EC 1.1.1.37). Catalysed by malate dehydrogenase: A9798_14755.

[Further reactions]
- (S)-Malate <=> Pyruvate + CO2. (S)-Malate + NADP+ <=> Pyruvate + CO2 + NADPH + H+ (R00216, EC 1.1.1.40). Catalysed by malate dehydrogenase (oxaloacetate-decarboxylating)(NADP+): A9798_11130.
- Pyruvate <=> Phosphoenolpyruvate. ATP + Pyruvate + H2O <=> AMP + Phosphoenolpyruvate + Orthophosphate (R00199, EC 2.7.9.2). Catalysed by pyruvate, water dikinase: A9798_08450.
- Phosphoenolpyruvate => Pyruvate. ATP + Pyruvate <=> ADP + Phosphoenolpyruvate (R00200, EC 2.7.1.40). Catalysed by pyruvate kinase: A9798_08720.
- Acetyl phosphate => Acetate. Acetyl phosphate + H2O <=> Acetate + Orthophosphate (R00317, EC 3.6.1.7). Catalysed by acylphosphatase: A9798_10320.
- Acetyl-CoA + Formate <=> Pyruvate. Acetyl-CoA + Formate <=> CoA + Pyruvate (R00212, EC 2.3.1.54). Catalysed by formate C-acetyltransferase: A9798_06125, A9798_12285.
- Acetate <=> Acetyl adenylate. ATP + Acetate <=> Diphosphate + Acetyl adenylate (R00316, EC 6.2.1.1). Catalysed by acetyl-CoA synthetase: A9798_15825.
- Acetyl adenylate <=> Acetyl-CoA. Acetyl adenylate + CoA <=> AMP + Acetyl-CoA (R00236, EC 6.2.1.1). Catalysed by acetyl-CoA synthetase: A9798_15825.
- Acetyl-CoA => Acetoacetyl-CoA. 2 Acetyl-CoA <=> CoA + Acetoacetyl-CoA (R00238, EC 2.3.1.9). Catalysed by acetyl-CoA C-acetyltransferase: A9798_06390, A9798_07045.
- (S)-Malate <=> Pyruvate. (S)-Malate + NAD+ <=> Pyruvate + CO2 + NADH + H+ (R00214, EC 1.1.1.38). Catalysed by malate dehydrogenase (oxaloacetate-decarboxylating): A9798_10895.
- Acetyl-CoA => Malonyl-CoA. ATP + Acetyl-CoA + HCO3- <=> ADP + Orthophosphate + Malonyl-CoA (R00742, EC 6.4.1.2). Catalysed by acetyl-CoA carboxylase, biotin carboxylase subunit: A9798_01750; acetyl-CoA carboxylase carboxyl transferase subunit alpha: A9798_12785; acetyl-CoA carboxylase carboxyl transferase subunit beta: A9798_05130; acetyl-CoA carboxylase biotin carboxyl carrier protein: A9798_01755.
- Acetyl-CoA => alpha-Isopropylmalate. alpha-Isopropylmalate + CoA <=> Acetyl-CoA + 3-Methyl-2-oxobutanoic acid + H2O (R01213, EC 2.3.3.13). Catalysed by 2-isopropylmalate synthase: A9798_13410.
- Pyruvate <=> (R)-Lactate. (R)-Lactate + Quinone <=> Pyruvate + Hydroquinone (R11591, EC 1.1.5.12). Catalysed by D-lactate dehydrogenase (quinone): A9798_11590.
- (R)-Lactate <=> Pyruvate. (R)-Lactate + NAD+ <=> Pyruvate + NADH + H+ (R00704, EC 1.1.1.28). Catalysed by D-lactate dehydrogenase (quinone): A9798_11590; D-lactate dehydrogenase: A9798_08380.
- Oxaloacetate <=> Phosphoenolpyruvate. ATP + Oxaloacetate <=> ADP + Phosphoenolpyruvate + CO2 (R00341, EC 4.1.1.49). Catalysed by phosphoenolpyruvate carboxykinase (ATP): A9798_01015.
- Phosphoenolpyruvate => Pyruvate. Nucleoside triphosphate + Pyruvate <=> NDP + Phosphoenolpyruvate (R02320, EC 2.7.1.40). Catalysed by pyruvate kinase: A9798_08720.
- (S)-Malate <=> Fumarate. (S)-Malate <=> Fumarate + H2O (R01082, EC 4.2.1.2). Catalysed by fumarate hydratase, class I: A9798_06420; fumarate hydratase, class II: A9798_07295.
- Fumarate => Succinate. Quinone + Succinate <=> Hydroquinone + Fumarate (R02164, EC 1.3.5.1). Catalysed by succinate dehydrogenase flavoprotein subunit: A9798_14995; succinate dehydrogenase iron-sulfur subunit: A9798_15000; succinate dehydrogenase subunit C: A9798_15005; succinate dehydrogenase subunit D: A9798_15010.
- Acetaldehyde <=> Acetyl-CoA. Acetaldehyde + CoA + NAD+ <=> Acetyl-CoA + NADH + H+ (R00228, EC 1.2.1.10). Catalysed by acetaldehyde dehydrogenase / alcohol dehydrogenase: A9798_09465.
- Acetaldehyde <=> Acetate. Acetaldehyde + NADP+ + H2O <=> Acetate + NADPH + H+ (R00711, EC 1.2.1.-). Catalysed by aldehyde dehydrogenase: A9798_01850.
- Ethanol <=> Acetaldehyde. Ethanol + NAD+ <=> Acetaldehyde + NADH + H+ (R00754, EC 1.1.1.1). Catalysed by acetaldehyde dehydrogenase / alcohol dehydrogenase: A9798_09465; alcohol dehydrogenase: A9798_12710.
- (R)-S-Lactoylglutathione => (R)-Lactate. (R)-S-Lactoylglutathione + H2O <=> Glutathione + (R)-Lactate (R01736, EC 3.1.2.6). Catalysed by hydroxyacylglutathione hydrolase: A9798_03110, A9798_06260.
- (R)-Lactaldehyde <=> Methylglyoxal. (R)-Lactaldehyde + NAD+ <=> Methylglyoxal + NADH + H+ (R02527, EC 1.1.1.79). Catalysed by glyoxylate/hydroxypyruvate reductase: ghrA (A9798_09915).
- Methylglyoxal => (R)-Lactate. (R)-Lactate <=> Methylglyoxal + H2O (R09796, EC 4.2.1.130). Catalysed by D-lactate dehydratase / protein deglycase: A9798_05955.
- (R)-S-Lactoylglutathione <=> Methylglyoxal. (R)-S-Lactoylglutathione <=> Glutathione + Methylglyoxal (R02530, EC 4.4.1.5). Catalysed by lactoylglutathione lyase: A9798_07625, A9798_08045.

[Other genes on the map]
- A9798_09675: isomerase/hydrolase [K29029; EC 5.3.2.2]

[Modules complete in this genome]
- Phosphate acetyltransferase-acetate kinase pathway, acetyl-CoA => acetate (M00579)
- CAM (Crassulacean acid metabolism), dark (M00168)
- Pyruvate oxidation, pyruvate => acetyl-CoA (M00307)
